FAD biosynthesis in [Actinobacillus] rossii

Class: Cofactor biosynthesis. Proteins placed by automatic annotation (unreviewed entries).

Sub-pathway: FAD from FMN
Step 1 of 1: FAD synthase (EC 2.7.7.2); riboflavin kinase (EC 2.7.1.26). Genes: ribF (NCTC10801_01213, A0A380TSM7)
  FMN + ATP + H(+) = FAD + diphosphate [RHEA:17237]
  riboflavin + ATP = FMN + ADP + H(+) [RHEA:14357]
